A KEGG organism pathway
Organism: Psychrobacter sp. DAB_AL43B (Prokaryotes > Bacteria > other Gammaproteobacteria > Psychrobacter)
Derived from the reference map by orthology, which does not show that the pathway is active here.

Reactions:
* L-Glutamate => L-Glutamyl 5-phosphate. ATP + L-Glutamate <=> ADP + L-Glutamyl 5-phosphate (R00239, EC 2.7.2.11). Catalysed by glutamate 5-kinase: proB (DABAL43B_1959).
* L-Glutamyl 5-phosphate => L-Glutamate 5-semialdehyde. L-Glutamate 5-semialdehyde + Orthophosphate + NADP+ <=> L-Glutamyl 5-phosphate + NADPH + H+ (R03313, EC 1.2.1.41). Catalysed by glutamate-5-semialdehyde dehydrogenase: proA (DABAL43B_0376).

This pathway is Carbapenem biosynthesis - Psychrobacter sp. DAB_AL43B.
KEGG pathway psyc00332
Class: Metabolism > Biosynthesis of other secondary metabolites

Carbapenems are broad-spectrum beta-lactam antibiotics, which are often considered as the antibiotics of last resort. A naturally occurring carbapenem, thienamycin, was first discovered in Streptomyces cattleya. This diagram shows how a simple carbapenem, carbapenem-3-carboxylate, is synthesized from malonyl-CoA and pyrroline-5-carboxylate. For structurally complex carbapenems, such as thienamycin, olivanic acid, epi-thienamycin and carbapenems of the OA-6129 group, uncertainty remains about the mechanism and timing for the inversion of the C-5 carbapenam bridgehead, the desaturation of the C-2/C-3 bond and the attachment of the C-2 and C-6 side chains.
